A KEGG organism pathway
Organism: Treponema sp. OMZ 838 (Prokaryotes > Bacteria > Spirochaetota > Treponema)
The steps and any description are KEGG's general ones. This genome's genes are matched to them by orthology.

[Genes]
JO41_07940: AMP-binding protein [K01897; EC 6.2.1.3]
JO41_09800: long-chain fatty acid--CoA ligase [K01897; EC 6.2.1.3]
JO41_10010: AMP-dependent synthetase [K01897; EC 6.2.1.3]
JO41_11060: AMP-dependent synthetase [K01897; EC 6.2.1.3]
JO41_03200: NADH pyrophosphatase [K03426; EC 3.6.1.22]
JO41_01055: oxidoreductase [K00803; EC 2.5.1.26]

Name of this pathway: Peroxisome - Treponema sp. OMZ 838
KEGG pathway trm04146
Class: Cellular Processes > Transport and catabolism
